Organism: Halodesulfurarchaeum formicicum HTSR1, genome GCF_001767315.1 (Euryarchaeota); 3 of 10 orthologous groups of one pathway present.

- PorA, Pyruvate:ferredoxin oxidoreductase or related 2-oxoacid:ferredoxin oxidoreductase, alpha subunit (COG0674; EC 1.2.7.1): HTSR_RS03840 (WP_070364703.1, 632 aa)
- PorB, Pyruvate:ferredoxin oxidoreductase or related 2-oxoacid:ferredoxin oxidoreductase, beta subunit (COG1013; EC 1.2.7.1): HTSR_RS03845 (WP_070364704.1, 311 aa)
- PorG, Pyruvate:ferredoxin oxidoreductase or related 2-oxoacid:ferredoxin oxidoreductase, gamma subunit (COG1014; EC 1.2.7.1): HTSR_RS03840 (WP_070364703.1, 632 aa)
Not found in this genome: AcoB (COG0022), AceF (COG0508), AcoA (COG1071), PorD (COG1144), PflD (COG1882), AceE (COG2609), PDC1 (COG3961)

Pathway or system: Pyruvate oxidation.
